# Protein homeostasis > ubiquitin-proteasome system > 26S proteasome > 19S regulatory particle > ATPase components > regulatory component RPT1

Organism: Selaginella moellendorffii
Source: MapMan bin assignment (PLAZA 5.0)

Genes assigned to this bin (1):
- SMO116G0449

Identifier: 19.2.5.2.1.1
Parent bin: Protein homeostasis > ubiquitin-proteasome system > 26S proteasome > 19S regulatory particle > ATPase components
